# Photosynthesis > photophosphorylation > photosystem I > PS-I complex > component PsaN

Organism: Zostera marina
Source: MapMan bin assignment (PLAZA 5.0)

Genes assigned to this bin (1):
- Zosma04g16220

Identifier: 1.1.4.2.14
Parent bin: Photosynthesis > photophosphorylation > photosystem I > PS-I complex
